Ligand: IGFBP3
Organism: Canis lupus familiaris

Receptors in cell-cell communication lists:
TMEM219: listed by ConnectomeDB2025; inferred from the human pair; PMID 20353938